Organism: Trifolium pratense
Source: MapMan bin assignment (PLAZA 5.0)

Genes assigned to this bin (1):
- TPR.G17752

MapMan bin: Solute transport > carrier-mediated transport > phosphate transporter (PHT2)
Identifier: 24.2.17
Parent bin: Solute transport > carrier-mediated transport
